Target: Agtrap
Organism: Rattus norvegicus (translated from human by orthology)
Identifier: Q642A2
Protein name: Type-1 angiotensin II receptor-associated protein

Regulation collected from pathway and interaction resources:
1. Ppm1d inhibits Agtrap [SPIKE; PMID 17939684]
2. A6JNT8 regulates transcription of Agtrap [PAZAR; PMID 19505939]
3. Mitf regulates transcription of Agtrap [HOCOMOCO, JASPAR, PAZAR, DoRothEA confidence C; PMID 21258399]
4. Runx3 induces transcription of Agtrap [ExTRI, NTNU.Curated; PMID 21586669]
5. Usf2 induces transcription of Agtrap [ENCODE-proximal, ExTRI, HOCOMOCO, JASPAR, NTNU.Curated, ReMap, DoRothEA confidence C; PMID 23653383]
6. Binding partners, no direction known: A0A8I5YC26 [HINT, HuRI, IntAct; PMID 25910212, 25416956, 31515488, 32296183]; Agtrap [HPRD, HuRI; PMID 16189514]; Arfip2 [HuRI, IntAct; PMID 21516116, 25416956]; Coq8a [HINT, HuRI, IntAct; PMID 25910212, 25416956, 31515488, 32296183]; Diablo [HINT, HuRI, IntAct; PMID 26871637, 32296183]; Diablol1 [HINT, HuRI, IntAct; PMID 26871637, 32296183]; Gad1 [HINT, HuRI, IntAct; PMID 26871637, 32296183]; Myg1 [HuRI, IntAct; PMID 25416956, 31515488]; Ndrg4 [HINT, HuRI, IntAct; PMID 26871637, 32296183]; Pnpo [HINT, IntAct; PMID 25910212, 32296183]; Ptpn9 [HuRI, IntAct; PMID 21516116, 25416956, 31515488]; Spg21 [HuRI, IntAct; PMID 21516116, 25416956, 31515488]; Ssx1 [HuRI, IntAct; PMID 25416956, 29892012, 31515488]; Syt16 [HuRI, IntAct; PMID 25416956, 29892012, 31515488]